Amino acid metabolism > amino acid degradation > aromatic amino acids > tyrosine
Lotus japonicus, MapMan bin assignment (MapMan store resource 543)

Identifier: 4.6.8.4
Parent bin: Amino acid metabolism > amino acid degradation > aromatic amino acids
Child terms with annotated genes: Amino acid metabolism > amino acid degradation > aromatic amino acids > tyrosine > tyrosine aminotransferase (TAT) (2); Amino acid metabolism > amino acid degradation > aromatic amino acids > tyrosine > homogentisate dioxygenase (HGO) (1); Amino acid metabolism > amino acid degradation > aromatic amino acids > tyrosine > maleylacetoacetate isomerase (MAAI) (1); Amino acid metabolism > amino acid degradation > aromatic amino acids > tyrosine > fumarylacetoacetate hydrolase (FAH) (1)

Amino acid metabolism > amino acid degradation > aromatic amino acids > tyrosine > tyrosine aminotransferase (TAT) (2):
lotjagi3g1v0044600 lotjagi3g1v0446400

Amino acid metabolism > amino acid degradation > aromatic amino acids > tyrosine > homogentisate dioxygenase (HGO) (1):
- lotjagi3g1v0044000

Amino acid metabolism > amino acid degradation > aromatic amino acids > tyrosine > maleylacetoacetate isomerase (MAAI) (1):
lotjagi4g1v0003500

Amino acid metabolism > amino acid degradation > aromatic amino acids > tyrosine > fumarylacetoacetate hydrolase (FAH) (1):
lotjagi6g1v0287200
